Pentose phosphate pathway in Clostridium botulinum A ATCC 3502

Genome GCF_000063585.1 (Clostridia); 4 of 8 orthologous groups present.

- Pgl, 6-phosphogluconolactonase (COG0363; EC 3.1.1.31): CBO_RS13900 (WP_011987104.1, 244 aa)
  6-phospho-D-glucono-1,5-lactone + H2O = 6-phospho-D-gluconate + H(+)
- Rpe, Ribulose-5-phosphate 3-epimerase (COG0036; EC 5.1.3.1): CBO_RS12245 (WP_011986839.1, 216 aa)
  D-ribulose 5-phosphate = D-xylulose 5-phosphate
- RpiB, Ribose 5-phosphate isomerase B (COG0698; EC 5.3.1.6): CBO_RS00885 (WP_011947986.1, 145 aa)
  aldehydo-D-ribose 5-phosphate = D-ribulose 5-phosphate
- TalB, Transaldolase (COG0176; EC 2.2.1.2): CBO_RS06470 (WP_003356970.1, 217 aa), CBO_RS10525 (WP_011986655.1, 238 aa), CBO_RS16875 (WP_012048325.1, 225 aa)
  D-sedoheptulose 7-phosphate + D-glyceraldehyde 3-phosphate = D-erythrose 4-phosphate + beta-D-fructose 6-phosphate
Not found in this genome: Zwf (COG0364), Gnd (COG0362), RpiA (COG0120), TktA (COG0021)
